Eucgr.D02271 targets
Eucalyptus grandis, PlantRegMap

Method: promoter scan with the factor's binding motif, no further support

Genes with the motif in their promoter (637):
Eucgr.C00612, Eucgr.F00604, Eucgr.H00015, Eucgr.F00513, Eucgr.E01050, Eucgr.H00663, Eucgr.A00766, Eucgr.A02459, Eucgr.A02757, Eucgr.F01905, Eucgr.J01857, Eucgr.A02457, Eucgr.A02632, Eucgr.I02589, Eucgr.H02517, Eucgr.E02203, Eucgr.H03911, Eucgr.D00736, Eucgr.J00263, Eucgr.A01582, Eucgr.F04384, Eucgr.C04420, Eucgr.B03126, Eucgr.I02371, Eucgr.B00667,
Eucgr.B04037, Eucgr.C02284, Eucgr.F02232, Eucgr.K02531, Eucgr.J00434, Eucgr.C00646, Eucgr.F01790, Eucgr.I02793, Eucgr.C04246, Eucgr.K02506, Eucgr.E02301, Eucgr.L00742, Eucgr.K01543, Eucgr.I00911, Eucgr.L01272, Eucgr.B03802, Eucgr.A00055, Eucgr.A01397, Eucgr.E02975, Eucgr.E00202, Eucgr.F02874, Eucgr.L02976, Eucgr.A00858, Eucgr.I00907, Eucgr.D02184,
Eucgr.A00613, Eucgr.H00556, Eucgr.A02499, Eucgr.K02840, Eucgr.B01782, Eucgr.K00654, Eucgr.E03236, Eucgr.K03131, Eucgr.C04009, Eucgr.G03149, Eucgr.K01910, Eucgr.K02088, Eucgr.C04114, Eucgr.E03227, Eucgr.I00012, Eucgr.F02893, Eucgr.K00925, Eucgr.K03580, Eucgr.G01430, Eucgr.J02186, Eucgr.F04010, Eucgr.A01212, Eucgr.I00330, Eucgr.I01661, Eucgr.E03284,
Eucgr.F03425, Eucgr.K01737, Eucgr.I02631, Eucgr.E01312, Eucgr.C02681, Eucgr.L01284, Eucgr.I01242, Eucgr.G02477, Eucgr.B01054, Eucgr.F00740, Eucgr.K01637, Eucgr.E02232, Eucgr.A02760, Eucgr.G03197, Eucgr.G01776, Eucgr.B02859, Eucgr.G02549, Eucgr.F03831, Eucgr.H02574, Eucgr.I02362, Eucgr.J00776, Eucgr.C00034, Eucgr.G02824, Eucgr.K01781, Eucgr.I01509,
Eucgr.E04219, Eucgr.K02176, Eucgr.H04777, Eucgr.G00568, Eucgr.K01549, Eucgr.A01856, Eucgr.I01757, Eucgr.H04727, Eucgr.H01227, Eucgr.J02613, Eucgr.H04726, Eucgr.K00087, Eucgr.F02816, Eucgr.B01088, Eucgr.A00450, Eucgr.C03456, Eucgr.A00724, Eucgr.H00664, Eucgr.F03873, Eucgr.B03591, Eucgr.F00134, Eucgr.H00568, Eucgr.I00649, Eucgr.I01171, Eucgr.C00717,
Eucgr.F01409, Eucgr.E02674, Eucgr.H01878, Eucgr.A00785, Eucgr.L00309, Eucgr.C03262, Eucgr.E02773, Eucgr.F04439, Eucgr.C01334, Eucgr.K02330, Eucgr.G01572, Eucgr.D00678, Eucgr.H03182, Eucgr.K02995, Eucgr.D02146, Eucgr.L01293, Eucgr.E00144, Eucgr.A01255, Eucgr.I00218, Eucgr.C04415, Eucgr.F02574, Eucgr.H02358, Eucgr.L01345, Eucgr.J00569, Eucgr.K03246,
Eucgr.F04407, Eucgr.E02775, Eucgr.B00515, Eucgr.G00550, Eucgr.B01491, Eucgr.L00147, Eucgr.B02923, Eucgr.F02557, Eucgr.L01973, Eucgr.C02675, Eucgr.G02848, Eucgr.J01825, Eucgr.E03022, Eucgr.G00060, Eucgr.A01642, Eucgr.J02887, Eucgr.K03313, Eucgr.A00375, Eucgr.F01363, Eucgr.E03067, Eucgr.E03298, Eucgr.H00255, Eucgr.H01234, Eucgr.C04213, Eucgr.E04290,
Eucgr.L02760, Eucgr.E03071, Eucgr.G00029, Eucgr.B02325, Eucgr.G02623, Eucgr.L03037, Eucgr.G01350, Eucgr.K02753, Eucgr.B01744, Eucgr.E04164, Eucgr.F03260, Eucgr.H04097, Eucgr.F01584, Eucgr.G00551, Eucgr.C00868, Eucgr.E03077, Eucgr.B02935, Eucgr.K00918, Eucgr.B02213, Eucgr.J01522, Eucgr.D01787, Eucgr.A02618, Eucgr.E03590, Eucgr.D00857, Eucgr.D01789,
Eucgr.A00492, Eucgr.F00232, Eucgr.C00351, Eucgr.D02465, Eucgr.C04404, Eucgr.L01280, Eucgr.C00175, Eucgr.B04017, Eucgr.L02339, Eucgr.A00073, Eucgr.E01069, Eucgr.A01367, Eucgr.B00161, Eucgr.K03501, Eucgr.G00052, Eucgr.G01491, Eucgr.H04455, Eucgr.B02905, Eucgr.D02000, Eucgr.E00814, Eucgr.F03161, Eucgr.E03097, Eucgr.C04354, Eucgr.J01816, Eucgr.J01807,
Eucgr.I01458, Eucgr.B01462, Eucgr.K03354, Eucgr.I02297, Eucgr.F03517, Eucgr.E04249, Eucgr.J01626, Eucgr.K02890, Eucgr.B02544, Eucgr.G02134, Eucgr.A01405, Eucgr.E02156, Eucgr.A02595, Eucgr.E03200, Eucgr.L03660, Eucgr.C03588, Eucgr.E01250, Eucgr.B00563, Eucgr.E00856, Eucgr.A02024, Eucgr.E01744, Eucgr.F01879, Eucgr.L00518, Eucgr.G01616, Eucgr.L01976,
Eucgr.C00794, Eucgr.L01975, Eucgr.C02330, Eucgr.G01214, Eucgr.G00045, Eucgr.E04281, Eucgr.D02229, Eucgr.E02925, Eucgr.I01706, Eucgr.J02731, Eucgr.E01326, Eucgr.C01817, Eucgr.H03096, Eucgr.A02929, Eucgr.E01296, Eucgr.K00220, Eucgr.B02138, Eucgr.D00103, Eucgr.G03138, Eucgr.B02363, Eucgr.E03356, Eucgr.C02419, Eucgr.E04320, Eucgr.J03016, Eucgr.E02689,
Eucgr.K02463, Eucgr.L03158, Eucgr.K01273, Eucgr.H01871, Eucgr.G02858, Eucgr.E01207, Eucgr.I02231, Eucgr.B02312, Eucgr.D01044, Eucgr.H03974, Eucgr.B01937, Eucgr.G01957, Eucgr.J02352, Eucgr.H03080, Eucgr.H04906, Eucgr.G00417, Eucgr.K00960, Eucgr.E03080, Eucgr.H00940, Eucgr.C02944, Eucgr.H04499, Eucgr.B03012, Eucgr.G00591, Eucgr.D00520, Eucgr.G01336,
Eucgr.J02429, Eucgr.J01849, Eucgr.D00577, Eucgr.J00617, Eucgr.A00096, Eucgr.C04372, Eucgr.K00744, Eucgr.C00897, Eucgr.B00299, Eucgr.I00279, Eucgr.K03403, Eucgr.F00338, Eucgr.D01023, Eucgr.L01010, Eucgr.G02055, Eucgr.H01235, Eucgr.H01494, Eucgr.G02548, Eucgr.D02209, Eucgr.H03202, Eucgr.I02626, Eucgr.L00003, Eucgr.G00177, Eucgr.F02083, Eucgr.J01844,
Eucgr.A01021, Eucgr.H00429, Eucgr.G01978, Eucgr.L01961, Eucgr.A02773, Eucgr.H04056, Eucgr.K00305, Eucgr.A02894, Eucgr.F00248, Eucgr.C04401, Eucgr.F02583, Eucgr.K01553, Eucgr.D01983, Eucgr.I01246, Eucgr.J02612, Eucgr.F02383, Eucgr.H01534, Eucgr.J02953, Eucgr.B01794, Eucgr.K02497, Eucgr.I02040, Eucgr.I01162, Eucgr.L01981, Eucgr.D01288, Eucgr.E02771,
Eucgr.I00290, Eucgr.G01446, Eucgr.H00104, Eucgr.E02148, Eucgr.E03024, Eucgr.E02367, Eucgr.K00327, Eucgr.G01621, Eucgr.J02827, Eucgr.K03330, Eucgr.C04204, Eucgr.K02331, Eucgr.F00435, Eucgr.C02351, Eucgr.A02460, Eucgr.I00317, Eucgr.I00929, Eucgr.G01814, Eucgr.E04309, Eucgr.F00906, Eucgr.E00325, Eucgr.E03231, Eucgr.A00692, Eucgr.H01928, Eucgr.K01270,
Eucgr.D01642, Eucgr.C01147, Eucgr.C02480, Eucgr.D01235, Eucgr.F01533, Eucgr.B03123, Eucgr.L01908, Eucgr.G01268, Eucgr.A00498, Eucgr.I00944, Eucgr.C01404, Eucgr.E03291, Eucgr.B01123, Eucgr.H00614, Eucgr.C03951, Eucgr.E01841, Eucgr.B02864, Eucgr.C01989, Eucgr.B02738, Eucgr.K03476, Eucgr.H03013, Eucgr.E02191, Eucgr.D01768, Eucgr.A01025, Eucgr.B00486,
Eucgr.L02074, Eucgr.D00098, Eucgr.H02997, Eucgr.H01318, Eucgr.J00428, Eucgr.F01860, Eucgr.E03380, Eucgr.I01305, Eucgr.I01981, Eucgr.B02473, Eucgr.D01385, Eucgr.E00249, Eucgr.H03924, Eucgr.K03347, Eucgr.B03205, Eucgr.K00308, Eucgr.E02228, Eucgr.E03691, Eucgr.F00032, Eucgr.H04428, Eucgr.E03092, Eucgr.H02419, Eucgr.C01808, Eucgr.H04136, Eucgr.F00481,
Eucgr.E00328, Eucgr.B02005, Eucgr.G02072, Eucgr.F01529, Eucgr.H02040, Eucgr.A02063, Eucgr.F02758, Eucgr.H02532, Eucgr.G03302, Eucgr.B00400, Eucgr.D00666, Eucgr.H00908, Eucgr.F02478, Eucgr.E03289, Eucgr.L03647, Eucgr.J02063, Eucgr.F01152, Eucgr.K02750, Eucgr.E03542, Eucgr.G02362, Eucgr.I01196, Eucgr.H04905, Eucgr.H00501, Eucgr.A01221, Eucgr.E04191,
Eucgr.L01178, Eucgr.H00931, Eucgr.E00679, Eucgr.L02464, Eucgr.A02882, Eucgr.B03041, Eucgr.F02936, Eucgr.B02633, Eucgr.A01144, Eucgr.G02323, Eucgr.K03205, Eucgr.D02438, Eucgr.H00059, Eucgr.C00659, Eucgr.I00937, Eucgr.J02930, Eucgr.D01779, Eucgr.D02544, Eucgr.F02020, Eucgr.D01682, Eucgr.E00329, Eucgr.D00097, Eucgr.F01834, Eucgr.A00607, Eucgr.I00395,
Eucgr.A02961, Eucgr.H00779, Eucgr.B01606, Eucgr.J00763, Eucgr.H05082, Eucgr.C02191, Eucgr.A00257, Eucgr.A01024, Eucgr.F04266, Eucgr.C00065, Eucgr.A00980, Eucgr.F03025, Eucgr.H04498, Eucgr.B03853, Eucgr.H03383, Eucgr.G02126, Eucgr.L02773, Eucgr.K00412, Eucgr.B00086, Eucgr.D02016, Eucgr.H04138, Eucgr.G02403, Eucgr.J01212, Eucgr.E00315, Eucgr.F02346,
Eucgr.F01513, Eucgr.E03288, Eucgr.H04729, Eucgr.B01999, Eucgr.E03761, Eucgr.I00424, Eucgr.E04265, Eucgr.D01892, Eucgr.L00817, Eucgr.B03313, Eucgr.L01220, Eucgr.B01392, Eucgr.G00593, Eucgr.E03277, Eucgr.H03768, Eucgr.F03209, Eucgr.D02572, Eucgr.H04745, Eucgr.H04060, Eucgr.B03894, Eucgr.K03149, Eucgr.G03274, Eucgr.I02773, Eucgr.H03428, Eucgr.I02458,
Eucgr.B01403, Eucgr.A01880, Eucgr.B02567, Eucgr.C02546, Eucgr.H00910, Eucgr.J01813, Eucgr.E03997, Eucgr.A02128, Eucgr.F00498, Eucgr.F02788, Eucgr.I01198, Eucgr.F04290, Eucgr.B03989, Eucgr.D01766, Eucgr.H04722, Eucgr.D02309, Eucgr.A01803, Eucgr.F02909, Eucgr.L02084, Eucgr.H03057, Eucgr.D02657, Eucgr.L02937, Eucgr.A02679, Eucgr.K00652, Eucgr.H03746,
Eucgr.A02110, Eucgr.K02478, Eucgr.G02119, Eucgr.B00388, Eucgr.F02733, Eucgr.H03183, Eucgr.A00745, Eucgr.E01034, Eucgr.B03219, Eucgr.H04337, Eucgr.F03395, Eucgr.L00839, Eucgr.C00957, Eucgr.D01669, Eucgr.L01585, Eucgr.I01285, Eucgr.G03061, Eucgr.F03295, Eucgr.J01178, Eucgr.C04037, Eucgr.D02090, Eucgr.L02207, Eucgr.B03018, Eucgr.A00855, Eucgr.K01657,
Eucgr.H03928, Eucgr.D01366, Eucgr.K02285, Eucgr.H03784, Eucgr.B02783, Eucgr.A00744, Eucgr.L02697, Eucgr.E02673, Eucgr.D01777, Eucgr.K02326, Eucgr.I00280, Eucgr.I00433, Eucgr.B03922, Eucgr.B02555, Eucgr.B01086, Eucgr.K00066, Eucgr.F02867, Eucgr.F01994, Eucgr.L00194, Eucgr.K02323, Eucgr.F02740, Eucgr.F01673, Eucgr.H03340, Eucgr.A02728, Eucgr.E02181,
Eucgr.G02886, Eucgr.J00814, Eucgr.K02926, Eucgr.K01536, Eucgr.C01838, Eucgr.D00033, Eucgr.G00420, Eucgr.G01812, Eucgr.C02890, Eucgr.L01690, Eucgr.J03136, Eucgr.I01502, Eucgr.C01524, Eucgr.A01538, Eucgr.B02552, Eucgr.E04175, Eucgr.I00143, Eucgr.E04273, Eucgr.J00973, Eucgr.F02127, Eucgr.B03732, Eucgr.A01023, Eucgr.F02833, Eucgr.J03088, Eucgr.I00055,
Eucgr.K01310, Eucgr.F02313, Eucgr.A00998, Eucgr.G00328, Eucgr.E04043, Eucgr.H01357, Eucgr.I01784, Eucgr.I02074, Eucgr.J00901, Eucgr.G00894, Eucgr.I02113, Eucgr.H03064
